Organism: Streptomyces palmae. Proteins placed by automatic annotation (unreviewed entries).

Sub-pathway: L-serine from 3-phospho-D-glycerate
Step 1 of 3: phosphoglycerate dehydrogenase (EC 1.1.1.95); 2-oxoglutarate reductase (EC 1.1.1.399). Genes: E4099_30680 (A0A4Z0FUF8)
  (2R)-3-phosphoglycerate + NAD(+) = 3-phosphooxypyruvate + NADH + H(+) [RHEA:12641]
  (R)-2-hydroxyglutarate + NAD(+) = 2-oxoglutarate + NADH + H(+) [RHEA:49612]
Step 2 of 3: phosphoserine transaminase (EC 2.6.1.52). Genes: serC (E4099_16150, A0A4Z0H8G7)
  O-phospho-L-serine + 2-oxoglutarate = 3-phosphooxypyruvate + L-glutamate [RHEA:14329]
  4-(phosphooxy)-L-threonine + 2-oxoglutarate = (R)-3-hydroxy-2-oxo-4-phosphooxybutanoate + L-glutamate [RHEA:16573]
Step 3 of 3: phosphoserine phosphatase (EC 3.1.3.3). Genes: serB (E4099_08325, A0A4Z0HCF2)
  O-phospho-D-serine + H2O = D-serine + phosphate [RHEA:24873]
  O-phospho-L-serine + H2O = L-serine + phosphate [RHEA:21208]

Pathway: L-serine biosynthesis (amino-acid biosynthesis) in Streptomyces palmae.
